Organism: Thorsellia anophelis DSM 18579. Proteins placed by automatic annotation (unreviewed entries).

Sub-pathway: L-homoserine from L-aspartate
Step 1 of 3: aspartate kinase (EC 2.7.2.4). Genes: SAMN02583745_01231 (A0A1I0BDB7)
  L-aspartate + ATP = 4-phospho-L-aspartate + ADP [RHEA:23776]
Step 1 of 3: aspartate kinase (EC 2.7.2.4); homoserine dehydrogenase (EC 1.1.1.3). Genes: SAMN02583745_01156 (A0A1I0B723)
  L-aspartate + ATP = 4-phospho-L-aspartate + ADP [RHEA:23776]
  L-homoserine + NAD(+) = L-aspartate 4-semialdehyde + NADH + H(+) [RHEA:15757]
  L-homoserine + NADP(+) = L-aspartate 4-semialdehyde + NADPH + H(+) [RHEA:15761]
Step 2 of 3: aspartate-semialdehyde dehydrogenase (EC 1.2.1.11). Genes: asd (SAMN02583745_00135, A0A1H9YAT0)
  L-aspartate 4-semialdehyde + phosphate + NADP(+) = 4-phospho-L-aspartate + NADPH + H(+) [RHEA:24284]

Sub-pathway: L-methionine from L-homocysteine (MetH route)
Step 1 of 1: methionine synthase (EC 2.1.1.13). Genes: SAMN02583745_00266 (A0A1H9YPV0)
  (6S)-5-methyl-5,6,7,8-tetrahydrofolate + L-homocysteine = (6S)-5,6,7,8-tetrahydrofolate + L-methionine [RHEA:11172]

Sub-pathway: O-succinyl-L-homoserine from L-homoserine
Step 1 of 1: homoserine O-succinyltransferase (EC 2.3.1.46). Genes: metAS (SAMN02583745_00265, A0A1H9YMW3)
  L-homoserine + succinyl-CoA = O-succinyl-L-homoserine + CoA [RHEA:22008]

Not placed at a step:
Other members. Genes: SAMN02583745_00482 (A0A1H9Z9G7)

Pathway: L-methionine biosynthesis via de novo pathway (amino-acid biosynthesis) in Thorsellia anophelis DSM 18579.
